FAD biosynthesis in Gemmobacter aquatilis

Class: Cofactor biosynthesis. Proteins placed by automatic annotation (unreviewed entries).

Sub-pathway: FAD from FMN
Step 1 of 1: FAD synthase (EC 2.7.7.2); riboflavin kinase (EC 2.7.1.26). Genes: SAMN04488103_107133 (A0A1H8J3Q9)
  FMN + ATP + H(+) = FAD + diphosphate [RHEA:17237]
  riboflavin + ATP = FMN + ADP + H(+) [RHEA:14357]
